Regulon: Bradi4g35910 targets
Species: Brachypodium distachyon
Database: PlantRegMap
Method: promoter motif matches that lie in conserved elements or pass the FunTFBS conservation filter

Targets with a functional binding site (FunTFBS) (14):
Bradi1g07185, Bradi1g22970, Bradi1g39042, Bradi2g05777, Bradi2g21317, Bradi2g24780, Bradi2g31042, Bradi3g02381, Bradi3g22733, Bradi3g22740, Bradi3g40230, Bradi3g52570, Bradi4g43640, Bradi5g18546

Targets with a motif in a conserved element (51):
Bradi1g01948, Bradi1g05788, Bradi1g14370, Bradi1g19690, Bradi1g19880, Bradi1g20050, Bradi1g39196, Bradi1g39211, Bradi1g46080, Bradi1g55720, Bradi1g68320, Bradi1g68455, Bradi2g07470, Bradi2g10377, Bradi2g17067, Bradi2g21003, Bradi2g26212, Bradi2g26690, Bradi2g27760, Bradi2g30465, Bradi2g35860, Bradi2g45350, Bradi2g46460, Bradi2g46716, Bradi2g47008,
Bradi2g50020, Bradi2g51540, Bradi2g52820, Bradi2g53770, Bradi2g57562, Bradi2g59180, Bradi2g60143, Bradi2g61990, Bradi3g27330, Bradi3g28137, Bradi3g28770, Bradi3g34850, Bradi3g37935, Bradi3g38030, Bradi3g38517, Bradi4g01935, Bradi4g03864, Bradi4g27977, Bradi4g31830, Bradi4g40500, Bradi5g08446, Bradi5g15352, Bradi5g15355, Bradi5g23345, Bradi5g23717,
Bradi5g26725
